One subsystem of EMBL GEMs Geodermatophilus obscurus DSM 43160, a genome-scale metabolic model of Geodermatophilus obscurus DSM 43160: 4 reactions and 2 genes.
The model file names no subsystems; reactions are grouped by the subsystem or pathway that their identifiers have in BiGG, VMH, KEGG or MetaCyc, so a group may be only a fragment of its pathway.

1. Fatty acid biosynthesis (n-C20:0)
   3 H+ + Malonyl-[acyl-carrier protein] + 2 NADPH + Octadecanoyl-ACP (n-C18:0ACP) -> Acyl carrier protein + CO2 + H2O + 2 NADP+ + Eicosanoyl-ACP (n-C20:0)  (cytosol)

2. B-ketoacyl synthetase (octadecanoate), EC 2.3.1.41
   Acetyl-CoA + 23 H+ + 8 Malonyl-CoA + 16 NADPH -> 8 CO2 + 9 CoA + 7 H2O + 16 NADP+ + Octadecanoate (n-C18:0)  (cytosol)
   Genes: WP_012949534.1 and WP_081449005.1

3. B-ketoacyl synthetase (n-C18:1)
   Acetyl-CoA + 22 H+ + 8 Malonyl-CoA + 15 NADPH -> 8 CO2 + 9 CoA + 7 H2O + 15 NADP+ + Octadecenoate (n-C18:1)  (cytosol)
   Genes: WP_012949534.1 and WP_081449005.1

4. B-ketoacyl synthetase (n-C16:1)
   Acetyl-CoA + 19 H+ + 7 Malonyl-CoA + 13 NADPH -> 7 CO2 + 8 CoA + 6 H2O + Hexadecenoate (n-C16:1) + 13 NADP+  (cytosol)
   Genes: WP_012949534.1 and WP_081449005.1

Subsystem: Fatty acid synthesis